Acetoin degradation in Vulcanisaeta moutnovskia 768-28

Class: Ketone degradation. Proteins placed by automatic annotation (unreviewed entries).

Other members. Genes: VMUT_1688 (F0QUI3)
